Phosphatidylethanolamine biosynthesis in Thiobaca trueperi

Class: Phospholipid metabolism. Proteins placed by automatic annotation (unreviewed entries).

Sub-pathway: phosphatidylethanolamine from CDP-diacylglycerol
Step 2 of 2: phosphatidylserine decarboxylase (EC 4.1.1.65). Genes: psd (EDC35_10598, A0A4R3N1Y4)
  a 1,2-diacyl-sn-glycero-3-phospho-L-serine + H(+) = a 1,2-diacyl-sn-glycero-3-phosphoethanolamine + CO2 [RHEA:20828]
